Phosphotransferase system (PTS) - Cronobacter malonaticus LMG 23826
KEGG pathway cmj02060
Organism: Cronobacter malonaticus LMG 23826 (Prokaryotes > Bacteria > Enterobacteria > Cronobacter)
Derived from the reference map by orthology, which does not show that the pathway is active here.
Class: Environmental Information Processing > Membrane transport

The phosphoenolpyruvate (PEP)-dependent phosphotransferase system (PTS) is a major mechanism used by bacteria for uptake of carbohydrates, particularly hexoses, hexitols, and disaccharides, where the source of energy is from PEP. The PTS consists of two general components, enzyme I (EI) and histidine phosphocarrier protein (HPr), and of membrane-bound sugar specific permeases (enzymes II). Each enzyme II (EII) complex consists of one or two hydrophobic integral membrane domains (domains C and D) and two hydrophilic domains (domains A and B). EII complexes may exist as distinct proteins or as a single multidomain protein. The PTS catalyzes the uptake of carbohydrates and their conversion into their respective phosphoesters during transport. There are four successive phosphoryl transfers in the PTS. Initial autophosphorylation of EI, using PEP as a substrate, is followed by transfer of the phosphoryl group from EI to HPr. EIIA catalyzes the self-phosphoryl transfer from HPr after which the phosphoryl group is transferred to histidine or cysteine residues of EIIB. The sugar is transported through the membrane-bound EIIC and is phosphorylated by the appropriate sugar-specific EIIB.

[Interactions and regulation (reference wiring, genes placed by orthology)]
* AFK66_005080 [ptsI] activates AFK66_005085 [ptsH] by phosphorylation.
* AFK66_005085 [ptsH] activates the complex of AFK66_005075 [crr] + AFK66_011965 [ptsG], AFK66_013750 [nagE], the complex of AFK66_003770 [malX]/AFK66_004635 [malX]/AFK66_010330 [malX] + AFK66_005075 [crr], AFK66_004470 [scrA]/AFK66_017645 [scrA], AFK66_013215 [bglF]/AFK66_023545 [bglF]/AFK66_023630 [bglF], the complex of AFK66_016885 [ascF] + AFK66_005075 [crr], the complex of AFK66_002865 [treB] + AFK66_005075 [crr], AFK66_005075 [crr], the complex of AFK66_003505 [celB] group (AFK66_003505 [celB], AFK66_010595 [celB], AFK66_011060 [celB], AFK66_016790 [celB], AFK66_020575 [celB]) + AFK66_003515 [celA]/AFK66_018415 [celA]/AFK66_020580 [celA] + AFK66_018420 [celC]/AFK66_020570 [celC], AFK66_019335 [mtlA], the complex of AFK66_007855 [manZ] + AFK66_007860 [manY] + AFK66_007865 [manX] and AFK66_014225 [ptsG] by phosphorylation.
* The complex of AFK66_005075 [crr] + AFK66_011965 [ptsG] is linked to D-Glucose 6-phosphate (relation type not given).
* The complex of AFK66_007855 [manZ] + AFK66_007860 [manY] + AFK66_007865 [manX] is linked to D-Mannose 6-phosphate (relation type not given).
* AFK66_014225 [ptsG] is linked to D-Glucose 6-phosphate (relation type not given).
* AFK66_013750 [nagE] is linked to N-Acetyl-D-glucosamine 6-phosphate (relation type not given).
* The complex of AFK66_003770 [malX]/AFK66_004635 [malX]/AFK66_010330 [malX] + AFK66_005075 [crr] is linked to Maltose 6'-phosphate/D-Glucose 6-phosphate (relation type not given).
* AFK66_013215 [bglF]/AFK66_023545 [bglF]/AFK66_023630 [bglF] is linked to Arbutin 6-phosphate/Salicin 6-phosphate (relation type not given).
* AFK66_004470 [scrA]/AFK66_017645 [scrA] is linked to Sucrose 6-phosphate (relation type not given).
* The complex of AFK66_016885 [ascF] + AFK66_005075 [crr] is linked to Arbutin 6-phosphate/Salicin 6-phosphate/6-Phospho-beta-D-glucosyl-(1,4)-D-glucose (relation type not given).
* AFK66_005075 [crr] is linked to N-Acetylmuramic acid 6-phosphate (relation type not given).
* The complex of AFK66_002865 [treB] + AFK66_005075 [crr] is linked to alpha,alpha'-Trehalose 6-phosphate (relation type not given).
* AFK66_019335 [mtlA] is linked to D-Mannitol 1-phosphate (relation type not given).
* The complex of AFK66_003505 [celB] group + AFK66_003515 [celA]/AFK66_018415 [celA]/AFK66_020580 [celA] + AFK66_018420 [celC]/AFK66_020570 [celC] is linked to N,N'-Diacetylchitobiose 6'-phosphate/6-Phospho-beta-D-glucosyl-(1,4)-D-glucose (relation type not given).
* AFK66_005080 [ptsI] activates AFK66_006415 [fruB]/AFK66_005085 [ptsH] by phosphorylation.
* AFK66_006415 [fruB]/AFK66_005085 [ptsH] activates AFK66_006425 [fruA] by phosphorylation.
* D-Glucose is linked to the complex of AFK66_005075 [crr] + AFK66_011965 [ptsG] (relation type not given).
* D-Mannose is linked to the complex of AFK66_007855 [manZ] + AFK66_007860 [manY] + AFK66_007865 [manX] (relation type not given).
* fruK is linked to beta-D-Fructose 1,6-bisphosphate (relation type not given).
* N-Acetyl-D-glucosamine is linked to AFK66_013750 [nagE] (relation type not given).
* Maltose/D-Glucose is linked to the complex of AFK66_003770 [malX]/AFK66_004635 [malX]/AFK66_010330 [malX] + AFK66_005075 [crr] (relation type not given).
* D-Glucose/D-Glucoside is linked to AFK66_014225 [ptsG] (relation type not given).
* AFK66_003570 [ptsP] activates AFK66_017980 [ptsO] by phosphorylation.
* AFK66_017980 [ptsO] activates AFK66_017970 [ptsN] by phosphorylation.
* Sucrose is linked to AFK66_004470 [scrA]/AFK66_017645 [scrA] (relation type not given).
* Arbutin/Salicin is linked to AFK66_013215 [bglF]/AFK66_023545 [bglF]/AFK66_023630 [bglF] (relation type not given).
* Arbutin/Salicin/Cellobiose is linked to the complex of AFK66_016885 [ascF] + AFK66_005075 [crr] (relation type not given).
* Nitrogen is linked to AFK66_017970 [ptsN] (relation type not given).
* alpha,alpha-Trehalose is linked to the complex of AFK66_002865 [treB] + AFK66_005075 [crr] (relation type not given).
* N-Acetylmuramate is linked to AFK66_005075 [crr] (relation type not given).
* Mannitol is linked to AFK66_019335 [mtlA] (relation type not given).
* Cellobiose/Chitobiose is linked to the complex of AFK66_003505 [celB] group + AFK66_003515 [celA]/AFK66_018415 [celA]/AFK66_020580 [celA] + AFK66_018420 [celC]/AFK66_020570 [celC] (relation type not given).

[Genes]
* AFK66_005080: phosphoenolpyruvate--protein phosphotransferase [K08483; EC 2.7.3.9]
* AFK66_005085: PTS sugar transporter [K02784]
* AFK66_014225: PTS N-acetylglucosamine transporter subunit IICB [K20118; EC 2.7.1.199]
* AFK66_005075: PTS glucose transporter subunit IIA [K02777; EC 2.7.1.-]
* AFK66_011965: PTS glucose-specific subunit IIBC [K02779; EC 2.7.1.199]
* AFK66_013750: PTS N-acetyl glucosamine transporter subunit IIABC [K02804; EC 2.7.1.193]
* AFK66_003770: PTS glucose transporter subunit IIB [K02791; EC 2.7.1.199, 2.7.1.208]
* AFK66_004635: PTS glucose transporter subunit IIBC [K02791; EC 2.7.1.199, 2.7.1.208]
* AFK66_010330: PTS sugar transporter subunit IIBC [K02791; EC 2.7.1.199, 2.7.1.208]
* AFK66_004470: PTS sugar transporter subunit IIC [K02810; EC 2.7.1.211]
* AFK66_017645: PTS sucrose transporter subunit IIBC [K02810; EC 2.7.1.211]
* AFK66_013215: PTS beta-glucoside transporter subunit EIIBCA [K02757; EC 2.7.1.-]
* AFK66_023545: PTS sugar transporter [K02757; EC 2.7.1.-]
* AFK66_023630: PTS beta-glucoside transporter subunit EIIBCA [K02757; EC 2.7.1.-]
* AFK66_016885: PTS cellobiose transporter subunit IIBC [K02753; EC 2.7.1.-]
* AFK66_019650: PTS alpha-glucoside transporter subunit IICB [K02750; EC 2.7.1.208, 2.7.1.-]
* AFK66_002865: PTS maltose transporter subunit IIBC [K02819; EC 2.7.1.201]
* AFK66_019335: PTS mannitol transporter subunit IIABC [K02800; EC 2.7.1.197]
* AFK66_018420: PTS lactose transporter subunit IIA [K02759; EC 2.7.1.196, 2.7.1.205]
* AFK66_020570: molecular chaperone TorD [K02759; EC 2.7.1.196, 2.7.1.205]
* AFK66_003515: PTS sugar transporter subunit IIB [K02760; EC 2.7.1.196, 2.7.1.205]
* AFK66_018415: PTS sugar transporter subunit IIB [K02760; EC 2.7.1.196, 2.7.1.205]
* AFK66_020580: PTS sugar transporter subunit IIB [K02760; EC 2.7.1.196, 2.7.1.205]
* AFK66_003505: PTS lactose transporter subunit IIC [K02761]
* AFK66_010595: PTS cellobiose transporter subunit IIC [K02761]
* AFK66_011060: PTS cellobiose transporter subunit IIC [K02761]
* AFK66_016790: PTS cellobiose transporter subunit IIC [K02761]
* AFK66_020575: PTS cellobiose transporter subunit IIC [K02761]
* AFK66_007865: PTS mannose transporter subunit EIIAB [K02794; EC 2.7.1.191]
* AFK66_007860: PTS mannose/fructose/sorbose transporter subunit IIC [K02795]
* AFK66_007855: PTS mannose transporter subunit IID [K02796]
* AFK66_006415: bifunctional PTS fructose transporter subunit IIA/HPr protein [K11183; EC 2.7.1.202]
* AFK66_006425: PTS fructose transporter subunit EIIBC [K02770; EC 2.7.1.202]
* fruK (AFK66_006420): 1-phosphofructokinase [K00882; EC 2.7.1.56]
* AFK66_003570: phosphoenolpyruvate--protein phosphotransferase [K08484; EC 2.7.3.9]
* AFK66_017980: phosphohistidinoprotein-hexose phosphotransferase [K08485]
* AFK66_017970: transcriptional regulator [K02806; EC 2.7.1.-]
